AMP biosynthesis via de novo pathway in Paludibaculum fermentans

Class: Purine metabolism. Proteins placed by automatic annotation (unreviewed entries).

Sub-pathway: AMP from IMP
Step 1 of 2: adenylosuccinate synthase (EC 6.3.4.4). Genes: purA (IRI77_18080, A0A7S7NXU0)
  IMP + L-aspartate + GTP = N(6)-(1,2-dicarboxyethyl)-AMP + GDP + phosphate + 2 H(+) [RHEA:15753]
Step 2 of 2: adenylosuccinate lyase (EC 4.3.2.2). Genes: IRI77_17380 (A0A7S7NXN9)
  (2S)-2-[5-amino-1-(5-phospho-beta-D-ribosyl)imidazole-4-carboxamido]succinate = 5-amino-1-(5-phospho-beta-D-ribosyl)imidazole-4-carboxamide + fumarate [RHEA:23920]
  N(6)-(1,2-dicarboxyethyl)-AMP = fumarate + AMP [RHEA:16853]
